Organism: Avicennia marina
Source: MapMan bin assignment (PLAZA 5.0)

Genes assigned to this bin (1):
- MSTRG.27474

MapMan bin: Cellular respiration > oxidative phosphorylation > cytochrome c oxidase complex > accessory assembly components > component COX16
Identifier: 2.4.5.2.4
Parent bin: Cellular respiration > oxidative phosphorylation > cytochrome c oxidase complex > accessory assembly components
